One subsystem of Path2Models BMID000000141278, a genome-scale metabolic model of Mesorhizobium opportunistum (strain LMG 24607 / HAMBI 3007 / WSM2075): 4 reactions and 7 genes.
The model assigns no subsystems; reactions are grouped by the KEGG pathway of their KEGG reaction, so a group may be only a fragment of its pathway. Arrows are two-way because the pipeline did not curate directions.

1. Acetyl-CoA:acetyl-CoA C-acetyltransferase, EC 2.3.1.16, 2.3.1.9
   CoA + acetoacetyl-CoA(4-) <=> 2 acetyl-CoA(4-)  (intracellular)
   Genes: Mesop_1352 or Mesop_5429 or Mesop_6650
   KEGG R00238

2. (S)-3-hydroxy-3-methylglutaryl-CoA acetoacetate-lyase (acetyl-CoA-forming), EC 4.1.3.4
   acetoacetate + acetyl-CoA(4-) <=> (3S)-3-hydroxy-3-methylglutaryl-CoA(5-)  (intracellular)
   KEGG R01360

3. (R)-3-Hydroxybutanoate:NAD+ oxidoreductase, EC 1.1.1.30
   (R)-3-hydroxybutanoate + NAD(+) <=> H(+) + NADH(2-) + acetoacetate  (intracellular)
   Genes: Mesop_1503 or MetaCyc_GH56_1514_MONOMER
   KEGG R01361

4. Acetoacetate carboxy-lyase (acetone-forming), EC 4.1.1.4
   H(+) + acetoacetate <=> CO(2) + acetone  (intracellular)
   Genes: Mesop_1502 or MetaCyc_GH56_1513_MONOMER
   KEGG R01366

Genes: Mesop_1352, Mesop_5429, Mesop_6650, Mesop_1502, MetaCyc_GH56_1513_MONOMER, Mesop_1503, MetaCyc_GH56_1514_MONOMER

Subsystem: Synthesis and degradation of ketone bodies